A KEGG organism pathway
Organism: Candidatus Brocadia sp. Ega_18-Q3-R5-49_MAXAC.112v2 (Prokaryotes > Bacteria > Planctomycetota > Brocadia)
The steps and any description are KEGG's general ones. This genome's genes are matched to them by orthology.

Genes:
htpG (IPI25_13110): molecular chaperone HtpG [K04079]
IPI25_07760: Hsp20/alpha crystallin family protein [K13993]
IPI25_08055: Hsp20/alpha crystallin family protein [K13993]
IPI25_14065: Hsp20/alpha crystallin family protein [K13993]
IPI25_14070: Hsp20/alpha crystallin family protein [K13993]

The pathway described above: Protein processing in endoplasmic reticulum - Candidatus Brocadia sp. Ega_18-Q3-R5-49_MAXAC.112v2
KEGG pathway broc04141
Class: Genetic Information Processing > Folding, sorting and degradation
